A KEGG organism pathway
Organism: Rhizoctonia solani (Eukaryotes > Fungi > Basidiomycetes > Agaricomycetes)
The steps and any description are KEGG's general ones. This genome's genes are matched to them by orthology.
Only part of this genome's gene assignments is listed here.

[Interactions and regulation (reference wiring, genes placed by orthology)]
  RhiXN_07673 [SEC13]/RhiXN_08760 [SEC31] binds RhiXN_00697 [SEC23] group (RhiXN_00697 [SEC23], RhiXN_00326 [SEC24], RhiXN_00327 [SEC24], RhiXN_00764 [SEC24]) and RhiXN_01523 [SAR1].
  RhiXN_04439 [PREB] activates RhiXN_01523 [SAR1].
  RhiXN_02943 [BCAP31] binds RhiXN_11194 [SEC61A].

[Genes]
  RhiXN_02033: glycoside hydrolase family 63 protein [K01228; EC 3.2.1.106]
  RhiXN_00690: glycoside hydrolase family 47 protein [K01230; EC 3.2.1.113]
  RhiXN_06481: glycoside hydrolase family 47 protein [K01230; EC 3.2.1.113]
  RhiXN_06482: glycoside hydrolase family 47 protein [K01230; EC 3.2.1.113]
  RhiXN_03311: transglutaminase-like protein [K01456; EC 3.5.1.52]
  RhiXN_02285: Skp1 family [K03094]
  RhiXN_05375: Skp1 family [K03094]
  RhiXN_09946: Skp1 family [K03094]
  RhiXN_01879: heat shock protein HSP70 family protein [K03283]
  RhiXN_02077: heat shock protein HSP70 family protein [K03283]
  RhiXN_10954: Zf-rbx1 domain-containing protein [K03868; EC 2.3.2.32]
  RhiXN_04112: heat shock protein HSP90 family protein [K04079]
  RhiXN_10027: ubiquitin family protein [K04523]
  RhiXN_05136: ubiquitin-conjugating enzyme [K04554; EC 2.3.2.23]
  RhiXN_07322: glycoside hydrolase family 31 protein [K05546; EC 3.2.1.207]
  RhiXN_01003: ubiquitin-conjugating enzyme [K06689; EC 2.3.2.23]
  RhiXN_04705: glycosyltransferase family 66 protein [K07151; EC 2.4.99.18]
  RhiXN_01425: membrane-bound transcription factor site-2 protease [K07765; EC 3.4.24.85]
  RhiXN_01523: ADP-ribosylation factor family [K07953; EC 3.6.5.-]
  RhiXN_09679: calnexin [K08054]
  RhiXN_11004: Serine/threonine-protein kinase [K08852; EC 2.7.11.1, 3.1.26.-]
  RhiXN_04408: heat shock protein HSP90 family protein [K09487]
  RhiXN_11924: heat shock protein HSP70 family protein [K09490; EC 5.6.1.10]
  RhiXN_03985: thioredoxin [K09580; EC 5.3.4.1]
  RhiXN_03506: protein disulfide isomerase [K09584; EC 5.3.4.1]
  RhiXN_05039: protein disulfide isomerase [K09584; EC 5.3.4.1]
  RhiXN_07170: legume-like lectin [K10082]
  RhiXN_01545: glucosidase II beta subunit-like protein [K10088]
  RhiXN_12027: ubiquitin-conjugating enzyme [K10575; EC 2.3.2.23]
  RhiXN_09202: ubiquitin conjugation factor E4 [K10597; EC 2.3.2.27]
  RhiXN_07034: E3 ubiquitin-protein ligase synoviolin [K10601; EC 2.3.2.27]
  RhiXN_10501: E3 ubiquitin-protein ligase synoviolin [K10601; EC 2.3.2.27]
  RhiXN_05205: E3 ubiquitin-protein ligase MARCH6 [K10661; EC 2.3.2.27]
  RhiXN_06365: UV excision repair protein rhp23 [K10839]
  RhiXN_11194: transport protein Sec61, alpha subunit [K10956]
  RhiXN_00163: glycosyltransferase family 24 protein [K11718; EC 2.4.1.-]
  RhiXN_00145: translocation protein Sec62 [K12275]
  RhiXN_00309: oligosaccharyltransferase complex subunit [K12667]
  RhiXN_04926: AAA family ATPase [K13525]
  RhiXN_03751: thioredoxin [K13996; EC 5.3.4.1]
  RhiXN_04439: uncharacterized protein [K14003]
  RhiXN_07673: transporter protein Sec13 [K14004]
  RhiXN_08760: transporter protein Sec31 [K14005]
  RhiXN_00697: transporter protein Sec23 [K14006]
  RhiXN_00326: transporter protein Sec23 [K14007]
  RhiXN_00327: transporter protein Sec23 [K14007]
  RhiXN_00764: transporter protein Sec23 [K14007]
  RhiXN_02943: uncharacterized protein [K14009]
  RhiXN_04121: ubiquitin homeostasis protein lub1 [K14018]
  RhiXN_07503: Sel1 domain-containing protein [K14026]
  RhiXN_00909: glycoside hydrolase family 47 protein [K23741; EC 3.2.1.209]
  RhiXN_06777: glycoside hydrolase family 47 protein [K23741; EC 3.2.1.209]
  RhiXN_10964: glycoside hydrolase family 47 protein [K23741; EC 3.2.1.209]

The pathway described above: Protein processing in endoplasmic reticulum - Rhizoctonia solani
KEGG pathway rsx04141
Class: Genetic Information Processing > Folding, sorting and degradation
